# Viral life cycle - HIV-1 - Fragilariopsis cylindrus
KEGG pathway fcy03250
Organism: Fragilariopsis cylindrus (Eukaryotes > Protists > Stramenopiles > Diatoms)
Derived from the reference map by orthology, which does not show that the pathway is active here.
Only part of this genome's gene assignments is listed here.
Class: Genetic Information Processing > Information processing in viruses

[Interactions and regulation (reference wiring, genes placed by orthology)]
FRACYDRAFT_267993 [RAN] binds FRACYDRAFT_261233 [XPO1].

[Genes]
PPIA (FRACYDRAFT_271442): putative peptidylprolyl isomerase A [K03767; EC 5.2.1.8]
FRACYDRAFT_181388: DUF906-domain-containing protein [K04498; EC 2.3.1.48]
FRACYDRAFT_184437: acyl-CoA N-acyltransferase [K06062; EC 2.3.1.48]
FRACYDRAFT_267993: ras-domain-containing protein [K07936]
FRACYDRAFT_183723: UBC-like protein [K12183]
FRACYDRAFT_171189: hypothetical protein [K12194]
FRACYDRAFT_268097: Snf7-domain-containing protein [K12195]
FRACYDRAFT_261371: AAA-domain-containing protein [K12196]
FRACYDRAFT_244453: BRO1-domain-containing protein [K12200]
FRACYDRAFT_261233: CRM1_C-domain-containing protein [K14290]
FRACYDRAFT_146775: hypothetical protein [K22544; EC 3.1.5.-]
